Organism: Nibribacter ruber. Proteins placed by automatic annotation (unreviewed entries).

Sub-pathway: (S)-tetrahydrodipicolinate from L-aspartate
Step 1 of 4: aspartate kinase (EC 2.7.2.4). Genes: GU926_04265 (A0A6P1NY80), GU926_07505 (A0A6P1NYX9)
  L-aspartate + ATP = 4-phospho-L-aspartate + ADP [RHEA:23776]
Step 2 of 4: aspartate-semialdehyde dehydrogenase (EC 1.2.1.11). Genes: asd (GU926_14890, A0A6P1P2L1)
  L-aspartate 4-semialdehyde + phosphate + NADP(+) = 4-phospho-L-aspartate + NADPH + H(+) [RHEA:24284]
Step 3 of 4: 4-hydroxy-tetrahydrodipicolinate synthase (EC 4.3.3.7). Genes: dapA (GU926_03445, A0A6P1NW35)
  L-aspartate 4-semialdehyde + pyruvate = (2S,4S)-4-hydroxy-2,3,4,5-tetrahydrodipicolinate + H2O + H(+) [RHEA:34171]
Step 4 of 4: 4-hydroxy-tetrahydrodipicolinate reductase (EC 1.17.1.8). Genes: dapB (GU926_01420, A0A6P1NQR1)
  (S)-2,3,4,5-tetrahydrodipicolinate + NAD(+) + H2O = (2S,4S)-4-hydroxy-2,3,4,5-tetrahydrodipicolinate + NADH + H(+) [RHEA:35323]
  (S)-2,3,4,5-tetrahydrodipicolinate + NADP(+) + H2O = (2S,4S)-4-hydroxy-2,3,4,5-tetrahydrodipicolinate + NADPH + H(+) [RHEA:35331]

Sub-pathway: DL-2,6-diaminopimelate from LL-2,6-diaminopimelate
Step 1 of 1: diaminopimelate epimerase (EC 5.1.1.7). Genes: dapF (GU926_15535, A0A6P1P305)
  (2S,6S)-2,6-diaminopimelate = meso-2,6-diaminopimelate [RHEA:15393]

Sub-pathway: L-lysine from DL-2,6-diaminopimelate
Step 1 of 1: diaminopimelate decarboxylase (EC 4.1.1.20). Genes: lysA (GU926_04270, A0A6P1P0W0)
  meso-2,6-diaminopimelate + H(+) = L-lysine + CO2 [RHEA:15101]

Pathway: L-lysine biosynthesis via DAP pathway (amino-acid biosynthesis) in Nibribacter ruber.
